phaeogem Chordaria linearis: L-arginine biosynthesis II (acetyl cycle)
Organism: Chordaria linearis
9 reactions and 19 genes.

- N-acetyl-L-ornithine + 2-oxoglutarate ⇌ L-glutamate + N-acetyl-L-glutamate 5-semialdehyde in the cytosol. N2-acetyl-L-ornithine:2-oxoglutarate 5-aminotransferase, encoded by (C_linearis_contig8_15500_1) or (C_linearis_contig22_5715_1).
- N-acetyl-L-glutamate 5-semialdehyde + NADP+ + phosphate ⇌ H+ + N-acetylglutamyl-phosphate + NADPH in the cytosol. N-Acetyl-L-glutamate-5-semialdehyde:NADP+ 5-oxidoreductase, encoded by (C_linearis_contig22_5674_1) or (C_linearis_contig27_6985_1) or (C_linearis_contig9_16535_1).
- N-acetyl-L-glutamate + ATP ⇌ N-acetylglutamyl-phosphate + ADP in the cytosol. ATP:N-acetyl-L-glutamate 5-phosphotransferase, encoded by (C_linearis_contig66_13905_1) or (C_linearis_contig9_16535_1).
- L-glutamate + N-acetyl-L-ornithine → N-acetyl-L-glutamate + L-ornithine in the cytosol. N2-Acetyl-L-ornithine:L-glutamate N-acetyltransferase, encoded by (C_linearis_contig1_183_1) or (C_linearis_contig29_7332_1).
- L-glutamate + acetyl-CoA ⇌ H+ + N-acetyl-L-glutamate + coenzyme A in the cytosol. Acetyl-CoA:L-glutamate N-acetyltransferase, encoded by (C_linearis_contig53_12265_1) or (C_linearis_contig1_183_1) or (C_linearis_contig16_3613_1) or (C_linearis_contig29_7332_1).
- L-ornithine + carbamoyl phosphate ⇌ H+ + L-citrulline + phosphate in the cytosol. Carbamoyl-phosphate:L-ornithine carbamoyltransferase, encoded by (C_linearis_contig5_11637_1) or (C_linearis_contig1_168_1).
- L-aspartate + L-citrulline + ATP → H+ + L-arginino-succinate + diphosphate + AMP in the cytosol. L-Citrulline:L-aspartate ligase (AMP-forming), encoded by C_linearis_contig112_1534_1.
- L-arginino-succinate ⇌ L-arginine + fumarate in the cytosol. N-(L-Argininosuccinate) arginie-lyase, encoded by C_linearis_contig15_3060_1.
- 2 ATP + L-glutamine + hydrogencarbonate + H2O → L-glutamate + carbamoyl phosphate + 2 ADP + phosphate + 2 H+ in the cytosol. Carbon-dioxide:L-glutamine amido-ligase (ADP-forming,, encoded by (C_linearis_contig24_6071_1) or (C_linearis_contig2_4762_1) or (C_linearis_contig7_14622_1) or (C_linearis_contig34_8858_1) or (C_linearis_contig67_14033_1).

Genes: C_linearis_contig66_13905_1, C_linearis_contig9_16535_1, C_linearis_contig8_15500_1, C_linearis_contig22_5715_1, C_linearis_contig15_3060_1, C_linearis_contig112_1534_1, C_linearis_contig24_6071_1, C_linearis_contig2_4762_1, C_linearis_contig7_14622_1, C_linearis_contig34_8858_1, C_linearis_contig67_14033_1, C_linearis_contig1_183_1, C_linearis_contig29_7332_1, C_linearis_contig22_5674_1, C_linearis_contig27_6985_1, C_linearis_contig53_12265_1, C_linearis_contig16_3613_1, C_linearis_contig5_11637_1, C_linearis_contig1_168_1